MapMan bin: RNA biosynthesis > organelle machinery > RNA polymerase activities > plastid-encoded RNA polymerase (PEP) complex > regulatory co-factor components > component TAC16
Species: Eragrostis curvula
Database: MapMan bin assignment (PLAZA 5.0)
Identifier: 15.6.1.2.3.6
Parent bin: RNA biosynthesis > organelle machinery > RNA polymerase activities > plastid-encoded RNA polymerase (PEP) complex > regulatory co-factor components

Genes assigned to this bin (1):
- EJB05_34691
